Tetrahydrofolate biosynthesis in Erwinia billingiae Eb661

Class: Cofactor biosynthesis. Proteins placed by automatic annotation (unreviewed entries).

Sub-pathway: 2-amino-4-hydroxy-6-hydroxymethyl-7,8-dihydropteridine diphosphate from 7,8-dihydroneopterin triphosphate
Step 3 of 4: dihydroneopterin aldolase (EC 4.1.2.25); 7,8-dihydroneopterin epimerase (EC 5.1.99.8). Genes: EbC_38750 (D8MX49)
  7,8-dihydroneopterin = 6-hydroxymethyl-7,8-dihydropterin + glycolaldehyde [RHEA:10540]
  7,8-dihydroneopterin = 7,8-dihydromonapterin [RHEA:45328]

Sub-pathway: 7,8-dihydrofolate from 2-amino-4-hydroxy-6-hydroxymethyl-7,8-dihydropteridine diphosphate and 4-aminobenzoate
Step 1 of 2: dihydropteroate synthase (EC 2.5.1.15). Genes: folP (EbC_40080, D8MXI2)
  (7,8-dihydropterin-6-yl)methyl diphosphate + 4-aminobenzoate = 7,8-dihydropteroate + diphosphate [RHEA:19949]
Step 2 of 2: tetrahydrofolate synthase (EC 6.3.2.17); dihydrofolate synthase (EC 6.3.2.12). Genes: folC (EbC_31080, D8MUY2)
  (6S)-5,6,7,8-tetrahydrofolyl-(gamma-L-Glu)(n) + L-glutamate + ATP = (6S)-5,6,7,8-tetrahydrofolyl-(gamma-L-Glu)(n+1) + ADP + phosphate + H(+) [RHEA:10580]
  7,8-dihydropteroate + L-glutamate + ATP = 7,8-dihydrofolate + ADP + phosphate + H(+) [RHEA:23584]
  10-formyltetrahydrofolyl-(gamma-L-Glu)(n) + L-glutamate + ATP = 10-formyltetrahydrofolyl-(gamma-L-Glu)(n+1) + ADP + phosphate + H(+) [RHEA:51904]
  (6R)-5,10-methylenetetrahydrofolyl-(gamma-L-Glu)(n) + L-glutamate + ATP = (6R)-5,10-methylenetetrahydrofolyl-(gamma-L-Glu)(n+1) + ADP + phosphate + H(+) [RHEA:51912]

Sub-pathway: 5,6,7,8-tetrahydrofolate from 7,8-dihydrofolate
Step 1 of 1: dihydrofolate reductase (EC 1.5.1.3). Genes: folA (EbC_06880, D8MN12)
  (6S)-5,6,7,8-tetrahydrofolate + NADP(+) = 7,8-dihydrofolate + NADPH + H(+) [RHEA:15009]

Not placed at a step:
Other members. Genes: folK (EbC_07850, D8MNA9)
